Pathway: Glycolysis / Gluconeogenesis - Marinomonas sp. MWYL1
KEGG pathway mmw00010
Organism: Marinomonas sp. MWYL1 (Prokaryotes > Bacteria > other Gammaproteobacteria > Marinomonas)
Genes are placed on KEGG's reference pathway by orthology. The organism may not use every step.
Class: Metabolism > Carbohydrate metabolism

[Gluconeogenesis, oxaloacetate => fructose-6P (module M00003, complete in this genome)]
Step 1: Oxaloacetate => Phosphoenolpyruvate. ATP + Oxaloacetate <=> ADP + Phosphoenolpyruvate + CO2 (R00341, EC 4.1.1.49). Catalysed by phosphoenolpyruvate carboxykinase (ATP): Mmwyl1_3504.
Step 2: Phosphoenolpyruvate <=> 2-Phospho-D-glycerate. 2-Phospho-D-glycerate <=> Phosphoenolpyruvate + H2O (R00658, EC 4.2.1.11). Catalysed by enolase 1/2/3: Mmwyl1_1299.
Step 3: 2-Phospho-D-glycerate <=> 3-Phospho-D-glycerate (R01518, EC 5.4.2.12). Catalysed by 2,3-bisphosphoglycerate-independent phosphoglycerate mutase: Mmwyl1_0723.
Step 4: 3-Phospho-D-glycerate <=> 3-Phospho-D-glyceroyl phosphate. ATP + 3-Phospho-D-glycerate <=> ADP + 3-Phospho-D-glyceroyl phosphate (R01512, EC 2.7.2.3). Catalysed by phosphoglycerate kinase: Mmwyl1_4317.
Step 5: 3-Phospho-D-glyceroyl phosphate <=> D-Glyceraldehyde 3-phosphate. D-Glyceraldehyde 3-phosphate + Orthophosphate + NAD+ <=> 3-Phospho-D-glyceroyl phosphate + NADH + H+ (R01061, EC 1.2.1.12). Catalysed by glyceraldehyde 3-phosphate dehydrogenase (phosphorylating): Mmwyl1_1079, Mmwyl1_3958.
Step 6: D-Glyceraldehyde 3-phosphate <=> Glycerone phosphate (R01015, EC 5.3.1.1). Catalysed by triosephosphate isomerase (TIM): Mmwyl1_1023.
Step 7: Glycerone phosphate + D-Glyceraldehyde 3-phosphate <=> D-Fructose 1,6-bisphosphate. D-Fructose 1,6-bisphosphate <=> Glycerone phosphate + D-Glyceraldehyde 3-phosphate (R01068, EC 4.1.2.13). Catalysed by fructose-bisphosphate aldolase, class I: Mmwyl1_1951; fructose-bisphosphate aldolase, class II: Mmwyl1_4316.
Step 8: D-Fructose 1,6-bisphosphate => D-Fructose 6-phosphate. D-Fructose 1,6-bisphosphate + H2O <=> D-Fructose 6-phosphate + Orthophosphate (R00762, EC 3.1.3.11). Catalysed by fructose-1,6-bisphosphatase I: Mmwyl1_4138.

[Pyruvate oxidation, pyruvate => acetyl-CoA (module M00307, complete in this genome)]
Step 1: Pyruvate + Thiamin diphosphate => 2-(alpha-Hydroxyethyl)thiamine diphosphate. Pyruvate + Thiamin diphosphate <=> 2-(alpha-Hydroxyethyl)thiamine diphosphate + CO2 (R00014, EC 1.2.4.1). Catalysed by pyruvate dehydrogenase E1 component: Mmwyl1_2307.
Step 2: 2-(alpha-Hydroxyethyl)thiamine diphosphate + Enzyme N6-(lipoyl)lysine <=> [Dihydrolipoyllysine-residue acetyltransferase] S-acetyldihydrolipoyllysine + Thiamin diphosphate (R03270, EC 1.2.4.1). Catalysed by pyruvate dehydrogenase E1 component: Mmwyl1_2307.
Step 3: [Dihydrolipoyllysine-residue acetyltransferase] S-acetyldihydrolipoyllysine <=> Acetyl-CoA + Enzyme N6-(dihydrolipoyl)lysine. Acetyl-CoA + Enzyme N6-(dihydrolipoyl)lysine <=> CoA + [Dihydrolipoyllysine-residue acetyltransferase] S-acetyldihydrolipoyllysine (R02569, EC 2.3.1.12). Catalysed by pyruvate dehydrogenase E2 component (dihydrolipoyllysine-residue acetyltransferase): Mmwyl1_2306.
- Alternative to steps 1-3: Pyruvate => Acetyl-CoA. Pyruvate + CoA + NAD+ <=> Acetyl-CoA + CO2 + NADH + H+ (R00209, EC 1.2.1.104). Catalysed by pyruvate dehydrogenase E1 component: Mmwyl1_2307; dihydrolipoyl dehydrogenase: Mmwyl1_0058, Mmwyl1_2798; pyruvate dehydrogenase E2 component (dihydrolipoyllysine-residue acetyltransferase): Mmwyl1_2306.
Step 4: Enzyme N6-(dihydrolipoyl)lysine <=> Enzyme N6-(lipoyl)lysine. Enzyme N6-(dihydrolipoyl)lysine + NAD+ <=> Enzyme N6-(lipoyl)lysine + NADH + H+ (R07618, EC 1.8.1.4). Catalysed by dihydrolipoyl dehydrogenase: Mmwyl1_0058, Mmwyl1_2798.

[Glycolysis (Embden-Meyerhof pathway), glucose => pyruvate (module M00001, partly present)]
Step 1: alpha-D-Glucose => alpha-D-Glucose 6-phosphate. ATP + alpha-D-Glucose <=> ADP + alpha-D-Glucose 6-phosphate (R01786, EC 2.7.1.2). Catalysed by glucokinase: Mmwyl1_1037.
Step 2: alpha-D-Glucose 6-phosphate <=> D-Fructose 6-phosphate (R13199, EC 5.3.1.9). Catalysed by glucose-6-phosphate isomerase: Mmwyl1_4018.
Step 3: D-Fructose 6-phosphate => D-Fructose 1,6-bisphosphate. Reaction R00756 or R05805. No gene is listed for this step.
Step 4: D-Fructose 1,6-bisphosphate <=> Glycerone phosphate + D-Glyceraldehyde 3-phosphate. Reaction R01068 (Mmwyl1_1951, Mmwyl1_4316), as in step 7 of module M00003.
Step 5: Glycerone phosphate <=> D-Glyceraldehyde 3-phosphate. Reaction R01015 (Mmwyl1_1023), as in step 6 of module M00003.
Step 6: D-Glyceraldehyde 3-phosphate <=> 3-Phospho-D-glyceroyl phosphate. Reaction R01061 (Mmwyl1_1079, Mmwyl1_3958), as in step 5 of module M00003.
Step 7: 3-Phospho-D-glyceroyl phosphate <=> 3-Phospho-D-glycerate. Reaction R01512 (Mmwyl1_4317), as in step 4 of module M00003.
Step 8: 3-Phospho-D-glycerate <=> 2-Phospho-D-glycerate. Reaction R01518 (Mmwyl1_0723), as in step 3 of module M00003.
Step 9: 2-Phospho-D-glycerate <=> Phosphoenolpyruvate. Reaction R00658 (Mmwyl1_1299), as in step 2 of module M00003.
Step 10: Phosphoenolpyruvate => Pyruvate. ATP + Pyruvate <=> ADP + Phosphoenolpyruvate (R00200, EC 2.7.1.40). Catalysed by pyruvate kinase: Mmwyl1_1078.

[Further reactions]
- alpha-D-Glucose <=> beta-D-Glucose (R01602, EC 5.1.3.3). Catalysed by aldose 1-epimerase: Mmwyl1_2717.
- beta-D-Glucose => beta-D-Glucose 6-phosphate. ATP + beta-D-Glucose <=> ADP + beta-D-Glucose 6-phosphate (R01600, EC 2.7.1.2). Catalysed by glucokinase: Mmwyl1_1037.
- alpha-D-Glucose 6-phosphate <=> beta-D-Glucose 6-phosphate (R02739, EC 5.1.3.15, 5.3.1.9). Catalysed by glucose-6-phosphate 1-epimerase: Mmwyl1_0617; glucose-6-phosphate isomerase: Mmwyl1_4018.
- alpha-D-Glucose 6-phosphate <=> beta-D-Fructose 6-phosphate (R02740, EC 5.3.1.9). Catalysed by glucose-6-phosphate isomerase: Mmwyl1_4018.
- Pyruvate <=> Phosphoenolpyruvate. ATP + Pyruvate + H2O <=> AMP + Phosphoenolpyruvate + Orthophosphate (R00199, EC 2.7.9.2). Catalysed by pyruvate, water dikinase: Mmwyl1_1405.
- Acetate => Acetyl-CoA. ATP + Acetate + CoA <=> AMP + Diphosphate + Acetyl-CoA (R00235, EC 6.2.1.1). Catalysed by acetyl-CoA synthetase: Mmwyl1_3006.
- Acetaldehyde <=> Acetate. Acetaldehyde + NAD+ + H2O <=> Acetate + NADH + H+ (R00710, EC 1.2.1.3). Catalysed by aldehyde dehydrogenase (NAD+): Mmwyl1_3077, Mmwyl1_4166.
- Acetaldehyde <=> Acetate. Acetaldehyde + NADP+ + H2O <=> Acetate + NADPH + H+ (R00711, EC 1.2.1.-). Catalysed by aldehyde dehydrogenase: Mmwyl1_3281.
- Ethanol <=> Acetaldehyde. Ethanol + NADP+ <=> Acetaldehyde + NADPH + H+ (R00746, EC 1.1.1.2). Catalysed by alcohol dehydrogenase (NADP+): Mmwyl1_4474.
- Ethanol <=> Acetaldehyde. Ethanol + NAD+ <=> Acetaldehyde + NADH + H+ (R00754, EC 1.1.1.1). Catalysed by S-(hydroxymethyl)glutathione dehydrogenase / alcohol dehydrogenase: Mmwyl1_3680; alcohol dehydrogenase, propanol-preferring: Mmwyl1_0234, Mmwyl1_0237, Mmwyl1_1967.
- D-Glucose 1-phosphate => alpha-D-Glucose. D-Glucose 1-phosphate + H2O <=> alpha-D-Glucose + Orthophosphate (R00947, EC 3.1.3.10). Catalysed by glucose-1-phosphatase: Mmwyl1_3008.
- D-Glucose 1-phosphate <=> alpha-D-Glucose 6-phosphate (R00959, EC 5.4.2.2). Catalysed by phosphoglucomutase: Mmwyl1_2159.

[Modules complete in this genome]
- Glycolysis, core module involving three-carbon compounds (M00002)
- Gluconeogenesis, oxaloacetate => fructose-6P (M00003)
- Pyruvate oxidation, pyruvate => acetyl-CoA (M00307)
